Gluconeogenesis in Cebus imitator

Class: Carbohydrate biosynthesis. Proteins placed by automatic annotation (unreviewed entries).

Member: phosphoenolpyruvate carboxykinase (GTP) (EC 4.1.1.32). Genes: PCK2 (A0A2K5QRK1)
  oxaloacetate + GTP = phosphoenolpyruvate + GDP + CO2 [RHEA:10388]
Member: phosphoenolpyruvate carboxykinase (GTP) (EC 4.1.1.32). Genes: PCK1 (A0A2K5S8N5)
  oxaloacetate + GTP = phosphoenolpyruvate + GDP + CO2 [RHEA:10388]
  L-seryl-[protein] + GTP = O-phospho-L-seryl-[protein] + GDP + H(+) [RHEA:64020]
Member: fructose-bisphosphatase (EC 3.1.3.11). Genes: FBP1 (A0A2K5PAY8), FBP2 (A0A2K5PYZ1)
  beta-D-fructose 1,6-bisphosphate + H2O = beta-D-fructose 6-phosphate + phosphate [RHEA:11064]
Member: glucose-6-phosphatase (EC 3.1.3.9). Genes: G6PC2 (A0A2K5QQC0), G6PC1 (A0A2K5RRM6)
  D-glucose 6-phosphate + H2O = D-glucose + phosphate [RHEA:16689]
Member: triose-phosphate isomerase (EC 5.3.1.1); methylglyoxal synthase (EC 4.2.3.3). Genes: ENSCCAG00000001468.1 (A0A2K5P9T9), ENSCCAG00000034643.1 (A0A2K5RYQ8)
  D-glyceraldehyde 3-phosphate = dihydroxyacetone phosphate [RHEA:18585]
  dihydroxyacetone phosphate = methylglyoxal + phosphate [RHEA:17937]
Member: pyruvate carboxylase (EC 6.4.1.1). Genes: PC (A0A2K5SH30)
  hydrogencarbonate + pyruvate + ATP = oxaloacetate + ADP + phosphate + H(+) [RHEA:20844]
Other members. Genes: PCK2 (A0A2K5QRH5), G6PC3 (A0A2K5QSJ6)
